AGORA2 Clostridium bolteae WAL 14578: genome-scale metabolic model of Clostridium bolteae WAL 14578 (version 2.01)
AGORA2 reconstructs the metabolism of human-associated microbes: drafts from KBase/ModelSEED refined with the DEMETER pipeline (Heinken et al. 2023, PMID 36658342).

The model has 1170 reactions, 1081 metabolites and 1313 genes. Metabolites by compartment: cytosol 946, extracellular space 135.

Subsystems (reactions, genes):
- Transport, extracellular: 148, 361
- Exchange/demand reaction: 146, 124
- Fatty acid synthesis: 83, 18
- Glycerophospholipid metabolism: 71, 26
- Nucleotide interconversion: 52, 84
- Cell wall biosynthesis: 43, 40
- Glycolysis/gluconeogenesis: 35, 50
- Vitamin B12 metabolism: 28, 21
- Pentose phosphate pathway: 24, 67
- Pyruvate metabolism: 22, 44
- Folate metabolism: 22, 26
- Starch and sucrose metabolism: 21, 14
- NAD metabolism: 21, 22
- Pentose and glucuronate interconversions: 20, 39
- Valine, leucine, and isoleucine metabolism: 19, 23
- Methionine and cysteine metabolism: 19, 39
- Glycine, serine, alanine, and threonine metabolism: 19, 47
- Peptide metabolism: 18, 5
- Pyrimidine synthesis: 18, 11
- Arginine and proline metabolism: 17, 19
- Aminosugar metabolism: 17, 22
- Ubiquinone and other terpenoid-quinone biosynthesis: 16, 0
- Pyrimidine catabolism: 16, 13
- Terpenoid backbone biosynthesis: 14, 14
- Citric acid cycle: 13, 26
- Purine catabolism: 13, 45
- Fructose and mannose metabolism: 13, 23
- Purine synthesis: 12, 12
- Vitamin B6 metabolism: 11, 9
- Vitamin B2 metabolism: 11, 13
- Histidine metabolism: 11, 13
- Phenylalanine metabolism: 11, 18
- Lysine metabolism: 10, 23
- Tryptophan metabolism: 10, 14
- Reactions with no subsystem: 10, 14
- Fatty acid oxidation: 9, 10
- CoA synthesis: 9, 8
- Alanine and aspartate metabolism: 9, 20
- Butanoate metabolism: 8, 9
- Glyoxylate and dicarboxylate metabolism: 8, 15
- Inositol phosphate metabolism: 6, 3
- Urea cycle: 6, 13
- Glutamate metabolism: 6, 16
- Galactose metabolism: 6, 9
- Propanoate metabolism: 5, 16
- Tyrosine metabolism: 5, 12
- Plant polysaccharide degradation: 5, 4
- Thiamine metabolism: 5, 3
- Nucleotide salvage pathway: 4, 3
- Unassigned: 4, 6
- Beta-alanine metabolism: 3, 2
- Biotin metabolism: 3, 3
- Heme synthesis: 3, 3
- Cholesterol metabolism: 3, 3
- Lipopolysaccharide biosynthesis: 3, 6
- Ascorbate and aldarate metabolism: 2, 1
- Methane metabolism: 2, 2
- Glutathione metabolism: 2, 5
- Nucleotide sugar metabolism: 2, 4
- Histone phosphorylation: 2, 12
- ROS detoxification: 2, 2
- Sulfur metabolism: 2, 4
- Phosphonate and phosphinate metabolism: 1, 1
- Caprolactam degradation: 1, 1
- tRNA Charging: 1, 1
- Tetrahydrobiopterin metabolism: 1, 1
- Nitrogen metabolism: 1, 1
- Inorganic ion metabolism: 1, 1
- Squalene and cholesterol synthesis: 1, 1
- Oxidative phosphorylation: 1, 2
- Lipoate metabolism: 1, 2
- Selenoamino acid metabolism: 1, 1
- Others: 1, 2
- CoA catabolism: 1, 1